Organism: Manihot esculenta
Source: MapMan bin assignment (MapMan store resource 540)

Genes assigned to this bin (2):
- LOC110627851 (lysM domain receptor-like kinase 4)
- LOC110629898 (lysM domain receptor-like kinase 4)

MapMan bin: External stimuli response > symbiont > common symbiotic signalling pathway (CSSP) > LysM receptor kinase (NFR1/LYK3)
Identifier: 26.10.1.1
Parent bin: External stimuli response > symbiont > common symbiotic signalling pathway (CSSP)
